A KEGG organism pathway
Organism: Vibrio tarriae (Prokaryotes > Bacteria > other Gammaproteobacteria > Vibrio)
Derived from the reference map by orthology, which does not show that the pathway is active here.

## Reaction sequence 1
1. Oxaloacetate => Phosphoenolpyruvate. ATP + Oxaloacetate <=> ADP + Phosphoenolpyruvate + CO2 (R00341, EC 4.1.1.49). Catalysed by phosphoenolpyruvate carboxykinase (ATP): pckA (CEQ48_19640).
2. Phosphoenolpyruvate <=> 2-Phospho-D-glycerate. 2-Phospho-D-glycerate <=> Phosphoenolpyruvate + H2O (R00658, EC 4.2.1.11). Catalysed by enolase 1/2/3: CEQ48_06800.
3. 2-Phospho-D-glycerate <=> 3-Phospho-D-glycerate (R01518, EC 5.4.2.12). Catalysed by 2,3-bisphosphoglycerate-independent phosphoglycerate mutase: CEQ48_17355.
4. 3-Phospho-D-glycerate <=> 3-Phospho-D-glyceroyl phosphate. ATP + 3-Phospho-D-glycerate <=> ADP + 3-Phospho-D-glyceroyl phosphate (R01512, EC 2.7.2.3). Catalysed by phosphoglycerate kinase: pgk (CEQ48_16425).
5. 3-Phospho-D-glyceroyl phosphate <=> D-Glyceraldehyde 3-phosphate. D-Glyceraldehyde 3-phosphate + Orthophosphate + NAD+ <=> 3-Phospho-D-glyceroyl phosphate + NADH + H+ (R01061, EC 1.2.1.12). Catalysed by glyceraldehyde 3-phosphate dehydrogenase (phosphorylating): gap (CEQ48_08990), gap (CEQ48_01695).
6. D-Glyceraldehyde 3-phosphate <=> Glycerone phosphate (R01015, EC 5.3.1.1). Catalysed by triosephosphate isomerase (TIM): CEQ48_05685.
7. Glycerone phosphate + D-Glyceraldehyde 3-phosphate <=> D-Fructose 1,6-bisphosphate. D-Fructose 1,6-bisphosphate <=> Glycerone phosphate + D-Glyceraldehyde 3-phosphate (R01068, EC 4.1.2.13). Catalysed by fructose-bisphosphate aldolase, class II: CEQ48_16420.
8. D-Fructose 1,6-bisphosphate => D-Fructose 6-phosphate. D-Fructose 1,6-bisphosphate + H2O <=> D-Fructose 6-phosphate + Orthophosphate (R00762, EC 3.1.3.11). Catalysed by fructose-1,6-bisphosphatase II: glpX (CEQ48_05605); fructose-1,6-bisphosphatase I: CEQ48_06295.

## Reaction sequence 2
1. Pyruvate + Thiamin diphosphate => 2-(alpha-Hydroxyethyl)thiamine diphosphate. Pyruvate + Thiamin diphosphate <=> 2-(alpha-Hydroxyethyl)thiamine diphosphate + CO2 (R00014, EC 1.2.4.1). Catalysed by pyruvate dehydrogenase E1 component: aceE (CEQ48_06965).
2. 2-(alpha-Hydroxyethyl)thiamine diphosphate + Enzyme N6-(lipoyl)lysine <=> [Dihydrolipoyllysine-residue acetyltransferase] S-acetyldihydrolipoyllysine + Thiamin diphosphate (R03270, EC 1.2.4.1). Catalysed by pyruvate dehydrogenase E1 component: aceE.
3. [Dihydrolipoyllysine-residue acetyltransferase] S-acetyldihydrolipoyllysine <=> Acetyl-CoA + Enzyme N6-(dihydrolipoyl)lysine. Acetyl-CoA + Enzyme N6-(dihydrolipoyl)lysine <=> CoA + [Dihydrolipoyllysine-residue acetyltransferase] S-acetyldihydrolipoyllysine (R02569, EC 2.3.1.12). Catalysed by pyruvate dehydrogenase E2 component (dihydrolipoyllysine-residue acetyltransferase): aceF (CEQ48_06970).
Alternative to steps 1-3: Pyruvate => Acetyl-CoA. Pyruvate + CoA + NAD+ <=> Acetyl-CoA + CO2 + NADH + H+ (R00209, EC 1.2.1.104). Catalysed by pyruvate dehydrogenase E1 component: aceE; dihydrolipoyl dehydrogenase: CEQ48_05825, lpdA (CEQ48_06975); pyruvate dehydrogenase E2 component (dihydrolipoyllysine-residue acetyltransferase): aceF.
4. Enzyme N6-(dihydrolipoyl)lysine <=> Enzyme N6-(lipoyl)lysine. Enzyme N6-(dihydrolipoyl)lysine + NAD+ <=> Enzyme N6-(lipoyl)lysine + NADH + H+ (R07618, EC 1.8.1.4). Catalysed by dihydrolipoyl dehydrogenase: CEQ48_05825, lpdA.

## Reaction sequence 3 (genes listed for only part of it)
1. alpha-D-Glucose => alpha-D-Glucose 6-phosphate. Reaction R01786 or R02189 or R09085. No gene is listed for this step.
2. alpha-D-Glucose 6-phosphate <=> D-Fructose 6-phosphate (R13199, EC 5.3.1.9). Catalysed by glucose-6-phosphate isomerase: CEQ48_17125.
3. D-Fructose 6-phosphate => D-Fructose 1,6-bisphosphate. ATP + D-Fructose 6-phosphate <=> ADP + D-Fructose 1,6-bisphosphate (R00756, EC 2.7.1.11). Catalysed by 6-phosphofructokinase 1: pfkA (CEQ48_05600).
4. D-Fructose 1,6-bisphosphate <=> Glycerone phosphate + D-Glyceraldehyde 3-phosphate. Reaction R01068 (CEQ48_16420), as in step 7 of reaction sequence 1.
5. Glycerone phosphate <=> D-Glyceraldehyde 3-phosphate. Reaction R01015 (CEQ48_05685), as in step 6 of reaction sequence 1.
6. D-Glyceraldehyde 3-phosphate <=> 3-Phospho-D-glyceroyl phosphate. Reaction R01061 (gap), as in step 5 of reaction sequence 1.
7. 3-Phospho-D-glyceroyl phosphate <=> 3-Phospho-D-glycerate. Reaction R01512 (pgk), as in step 4 of reaction sequence 1.
8. 3-Phospho-D-glycerate <=> 2-Phospho-D-glycerate. Reaction R01518 (CEQ48_17355), as in step 3 of reaction sequence 1.
9. 2-Phospho-D-glycerate <=> Phosphoenolpyruvate. Reaction R00658 (CEQ48_06800), as in step 2 of reaction sequence 1.
10. Phosphoenolpyruvate => Pyruvate. ATP + Pyruvate <=> ADP + Phosphoenolpyruvate (R00200, EC 2.7.1.40). Catalysed by pyruvate kinase: pyk (CEQ48_08930), CEQ48_16390, pyk (CEQ48_04855).

## Further reactions
alpha-D-Glucose <=> beta-D-Glucose (R01602, EC 5.1.3.3). Catalysed by aldose 1-epimerase: galM (CEQ48_11120).
alpha-D-Glucose 6-phosphate <=> beta-D-Glucose 6-phosphate (R02739, EC 5.1.3.15, 5.3.1.9). Catalysed by glucose-6-phosphate 1-epimerase: CEQ48_08985; glucose-6-phosphate isomerase: CEQ48_17125.
alpha-D-Glucose 6-phosphate <=> beta-D-Fructose 6-phosphate (R02740, EC 5.3.1.9). Catalysed by glucose-6-phosphate isomerase: CEQ48_17125.
Acetate => Acetyl-CoA. ATP + Acetate + CoA <=> AMP + Diphosphate + Acetyl-CoA (R00235, EC 6.2.1.1). Catalysed by acetyl-CoA synthetase: acs (CEQ48_17575).
Acetaldehyde <=> Acetate. Acetaldehyde + NADP+ + H2O <=> Acetate + NADPH + H+ (R00711, EC 1.2.1.-). Catalysed by aldehyde dehydrogenase: CEQ48_09875.
Ethanol <=> Acetaldehyde. Ethanol + NAD+ <=> Acetaldehyde + NADH + H+ (R00754, EC 1.1.1.1). Catalysed by S-(hydroxymethyl)glutathione dehydrogenase / alcohol dehydrogenase: CEQ48_14575; acetaldehyde dehydrogenase / alcohol dehydrogenase: CEQ48_08795.
D-Glucose 1-phosphate <=> alpha-D-Glucose 6-phosphate (R00959, EC 5.4.2.2). Catalysed by phosphoglucomutase: CEQ48_08490.
D-Glucose => alpha-D-Glucose 6-phosphate. Protein N(pi)-phospho-L-histidine + D-Glucose <=> Protein histidine + alpha-D-Glucose 6-phosphate (R02738, EC 2.7.1.199). Catalysed by sugar PTS system EIIA component: CEQ48_14080; glucose PTS system EIICB or EIICBA component: CEQ48_08905; maltose/glucose PTS system EIICB component: CEQ48_14930.
Salicin => Salicin 6-phosphate. Protein N(pi)-phospho-L-histidine + Salicin <=> Protein histidine + Salicin 6-phosphate (R04394, EC 2.7.1.-). Catalysed by sugar PTS system EIIA component: CEQ48_14080.
Salicin 6-phosphate => beta-D-Glucose 6-phosphate. Salicin 6-phosphate + H2O <=> Salicyl alcohol + beta-D-Glucose 6-phosphate (R05134, EC 3.2.1.86). Catalysed by 6-phospho-beta-glucosidase: CEQ48_12305; 6-phospho-beta-glucosidase: CEQ48_11220.
Arbutin => Arbutin 6-phosphate. Protein N(pi)-phospho-L-histidine + Arbutin <=> Protein histidine + Arbutin 6-phosphate (R05132, EC 2.7.1.-). Catalysed by sugar PTS system EIIA component: CEQ48_14080.
Arbutin 6-phosphate => beta-D-Glucose 6-phosphate. Arbutin 6-phosphate + H2O <=> Hydroquinone + beta-D-Glucose 6-phosphate (R05133, EC 3.2.1.86). Catalysed by 6-phospho-beta-glucosidase: CEQ48_12305; 6-phospho-beta-glucosidase: CEQ48_11220.

## Compounds on the reference map, across all species
Pyruvate; Acetyl-CoA; D-Glucose; Acetate; Oxaloacetate; Thiamin diphosphate; Phosphoenolpyruvate; Acetaldehyde; D-Fructose 6-phosphate; D-Glucose 1-phosphate; Glycerone phosphate; D-Glyceraldehyde 3-phosphate; (S)-Lactate; 3-Phospho-D-glycerate; beta-D-Glucose; 3-Phospho-D-glyceroyl phosphate; alpha-D-Glucose; D-Fructose 1,6-bisphosphate; Ethanol; 2-Phospho-D-glycerate; alpha-D-Glucose 6-phosphate; 2,3-Bisphospho-D-glycerate; beta-D-Glucose 6-phosphate; Salicin; 2-(alpha-Hydroxyethyl)thiamine diphosphate; Arbutin; Arbutin 6-phosphate; Salicin 6-phosphate; Enzyme N6-(lipoyl)lysine; Enzyme N6-(dihydrolipoyl)lysine; [Dihydrolipoyllysine-residue acetyltransferase] S-acetyldihydrolipoyllysine

The pathway described above: Glycolysis / Gluconeogenesis - Vibrio tarriae
KEGG pathway vti00010
Class: Metabolism > Carbohydrate metabolism

Glycolysis is the process of converting glucose into pyruvate and generating small amounts of ATP (energy) and NADH (reducing power). It is a central pathway that produces important precursor metabolites: six-carbon compounds of glucose-6P and fructose-6P and three-carbon compounds of glycerone-P, glyceraldehyde-3P, glycerate-3P, phosphoenolpyruvate, and pyruvate. Acetyl-CoA, another important precursor metabolite, is produced by oxidative decarboxylation of pyruvate. When the enzyme genes of this pathway are examined in completely sequenced genomes, the reaction steps of three-carbon compounds from glycerone-P to pyruvate form a conserved core module, which is found in almost all organisms and which sometimes contains operon structures in bacterial genomes. Gluconeogenesis is a synthesis pathway of glucose from noncarbohydrate precursors. It is essentially a reversal of glycolysis with minor variations of alternative paths.

## Modules complete in this genome
Glycolysis, core module involving three-carbon compounds (M00002)
Gluconeogenesis, oxaloacetate => fructose-6P (M00003)
Pyruvate oxidation, pyruvate => acetyl-CoA (M00307)

## Related pathways
Citrate cycle (TCA cycle); Pentose phosphate pathway; Starch and sucrose metabolism; Pyruvate metabolism; Propanoate metabolism; Carbon fixation by Calvin cycle
